Organism: Lachancea quebecensis. Proteins placed by automatic annotation (unreviewed entries).

Sub-pathway: 5-aminolevulinate from glycine
Step 1 of 1: 5-aminolevulinate synthase (EC 2.3.1.37). Genes: LAQU0_S16e00254g (A0A0P1KWE9)
  succinyl-CoA + glycine + H(+) = 5-aminolevulinate + CO2 + CoA [RHEA:12921]

Sub-pathway: coproporphyrinogen-III from 5-aminolevulinate
Step 1 of 4: porphobilinogen synthase (EC 4.2.1.24). Genes: LAQU0_S01e12750g (A0A0P1KMS9)
  2 5-aminolevulinate = porphobilinogen + 2 H2O + H(+) [RHEA:24064]
Step 4 of 4: uroporphyrinogen decarboxylase (EC 4.1.1.37). Genes: LAQU0_S03e03378g (A0A0P1KRK1)
  uroporphyrinogen III + 4 H(+) = coproporphyrinogen III + 4 CO2 [RHEA:19865]
  uroporphyrinogen I + 4 H(+) = coproporphyrinogen I + 4 CO2 [RHEA:31239]

Sub-pathway: protoporphyrin-IX from protoporphyrinogen-IX
Step 1 of 1: protoporphyrinogen oxidase (EC 1.3.3.4). Genes: LAQU0_S04e03620g (A0A0P1KPI2)
  protoporphyrinogen IX + 3 O2 = protoporphyrin IX + 3 H2O2 [RHEA:25576]

Not placed at a step:
Other members. Genes: LAQU0_S16e00342g (A0A0N7MM83), LAQU0_S01e04390g (A0A0P1KLY4), LAQU0_S03e05490g (A0A0P1KNM6)

Pathway: protoporphyrin-IX biosynthesis (porphyrin-containing compound metabolism) in Lachancea quebecensis.
